Pathway: Bacterial secretion system - Thermostichus vulcanus
KEGG pathway tvn03070
Organism: Thermostichus vulcanus (Prokaryotes > Bacteria > Cyanobacteriota > Thermostichus)
Derived from the reference map by orthology, which does not show that the pathway is active here.
Class: Environmental Information Processing > Membrane transport

Gram-negative bacteria secrete a wide range of proteins whose functions include biogenesis of organelles, such as pilli and flagella, nutrient acquisition, virulence, and efflux of drugs and other toxins. Six distinct secretion systems have been shown to mediate protein export through the inner and outer membranes of Gram-negative bacteria. These pathways are highly conserved throughout the Gram-negative bacterial species. In Gram-positive bacteria, secreted proteins are commonly translocated across the single membrane by the Sec pathway or the two-arginine (Tat) pathway.

## Genes
- secD (NIES2134_104860): protein-export membrane protein SecD [K03072]
- secF (NIES2134_104850): protein-export membrane protein SecF [K03074]
- secE (NIES2134_104020): preprotein translocase subunit SecE [K03073]
- secG (NIES2134_106400): putative protein-export membrane protein SecG [K03075]
- secY (NIES2134_124330): preprotein translocase subunit SecY [K03076]
- NIES2134_108630: hypothetical protein [K03217]
- secA (NIES2134_117760): preprotein translocase SecA subunit [K03070; EC 7.4.2.8]
- ftsY (NIES2134_109900): cell division protein FtsY [K03110]
- ffh (NIES2134_119000): signal recognition particle protein [K03106; EC 3.6.5.4]
- NIES2134_111620: hypothetical protein [K03116]
- NIES2134_109630: putative sec-independent protein translocase [K03118]
